Organism: Brassica oleracea
Source: MapMan bin assignment (PLAZA 5.0)

Genes assigned to this bin (8):
BolC9t56915H, BolSC29t60467H, BolSC35t60646H, BolSC35t60750H, BolSC46t61000H, BolSC46t61035H, BolSC47t61097H, BolSC49t61183H

MapMan bin: Photosynthesis > photophosphorylation > photosystem I > assembly and maintenance > assembly factor (YCF4)
Identifier: 1.1.4.3.4
Parent bin: Photosynthesis > photophosphorylation > photosystem I > assembly and maintenance
